A KEGG organism pathway
Organism: Lacipirellula parvula (Prokaryotes > Bacteria > Planctomycetota > Lacipirellula)
Genes are placed on KEGG's reference pathway by orthology. The organism may not use every step.

[Reactions]
* Malonyl-CoA + Acyl-carrier protein => Malonyl-[acyl-carrier protein]. Malonyl-CoA + Acyl-carrier protein <=> CoA + Malonyl-[acyl-carrier protein] (R01626, EC 2.3.1.39). Catalysed by [acyl-carrier-protein] S-malonyltransferase: PLANPX_5066.
* Apo-[acyl-carrier protein] => Acyl-carrier protein. CoA + Apo-[acyl-carrier protein] <=> Adenosine 3',5'-bisphosphate + Acyl-carrier protein (R01625, EC 2.7.8.7). Catalysed by holo-[acyl-carrier protein] synthase: PLANPX_2267.

[Other genes on the map]
* PLANPX_0109: acyl carrier protein [K02078]
* PLANPX_2046: acyl carrier protein [K02078]
* PLANPX_5069: acyl carrier protein [K02078]

This pathway is Mycolic acid biosynthesis - Lacipirellula parvula.
KEGG pathway lpav00074
Class: Metabolism > Lipid metabolism
